Glycogen biosynthesis in Callipepla squamata

Class: Glycan biosynthesis. Proteins placed by automatic annotation (unreviewed entries).

Member: glycogen(starch) synthase (EC 2.4.1.11). Genes: ASZ78_012586 (A0A226MSJ2)
  [(1->4)-alpha-D-glucosyl](n) + UDP-alpha-D-glucose = [(1->4)-alpha-D-glucosyl](n+1) + UDP + H(+) [RHEA:18549]
Member: UTP--glucose-1-phosphate uridylyltransferase (EC 2.7.7.9). Genes: ASZ78_011244 (A0A226N4T4)
  alpha-D-glucose 1-phosphate + UTP + H(+) = UDP-alpha-D-glucose + diphosphate [RHEA:19889]
